Pathway: Porphyrin metabolism - Thermanaerosceptrum fracticalcis
KEGG pathway tfr00860
Organism: Thermanaerosceptrum fracticalcis (Prokaryotes > Bacteria > Clostridia > Thermanaerosceptrum)
The steps and any description are KEGG's general ones. This genome's genes are matched to them by orthology.
Class: Metabolism > Metabolism of cofactors and vitamins

Porphyrins are a group of chemical compounds with the backbone ring structure consisting of four linked pyrrole units. Metal complexes of porphyrins, as well as those of corrinoids with the one-carbon shorter ring structure, play important biological roles. They include iron-containing heme, magnesium-containing chlorophyll, nickel-containing coenzyme F430 and cobalt-containing cobamide (such as vitamin B12 coenzyme) as shown in this map.

## Cobalamin biosynthesis, anaerobic, uroporphyrinogen III => sirohydrochlorin => cobyrinate a,c-diamide (module M00924, complete in this genome)
Step 1: Uroporphyrinogen III => Precorrin 2. 2 S-Adenosyl-L-methionine + Uroporphyrinogen III <=> 2 S-Adenosyl-L-homocysteine + Precorrin 2 (R03194, EC 2.1.1.107). Catalysed by uroporphyrinogen III methyltransferase / synthase: cobA (BR63_05920).
Step 2: Precorrin 2 => Sirohydrochlorin. Precorrin 2 + NAD+ <=> Sirohydrochlorin + NADH + H+ (R03947, EC 1.3.1.76). Catalysed by precorrin-2 dehydrogenase: BR63_05935.
Step 3: Sirohydrochlorin => Cobalt-sirohydrochlorin. Sirohydrochlorin + Cobalt ion <=> Cobalt-sirohydrochlorin + 2 H+ (R05807, EC 4.99.1.3). Catalysed by sirohydrochlorin cobaltochelatase: BR63_04715.
Step 4: Cobalt-sirohydrochlorin => Cobalt-factor III. Cobalt-sirohydrochlorin + S-Adenosyl-L-methionine <=> Cobalt-factor III + S-Adenosyl-L-homocysteine (R05808, EC 2.1.1.151). Catalysed by precorrin-2/cobalt-factor-2 C20-methyltransferase: cobI (BR63_04740).
Step 5: Cobalt-factor III => Cobalt-precorrin 4. S-Adenosyl-L-methionine + Cobalt-factor III + Reduced acceptor <=> S-Adenosyl-L-homocysteine + Cobalt-precorrin 4 + Acceptor (R11580, EC 2.1.1.272). Catalysed by precorrin-3B C17-methyltransferase / cobalt-factor III methyltransferase: cobJ (BR63_04725).
Step 6: Cobalt-precorrin 4 => Cobalt-precorrin 5A. Cobalt-precorrin 4 + S-Adenosyl-L-methionine <=> Cobalt-precorrin 5A + S-Adenosyl-L-homocysteine (R05810, EC 2.1.1.271). Catalysed by precorrin-4/cobalt-precorrin-4 C11-methyltransferase: cobM (BR63_04735).
Step 7: Cobalt-precorrin 5A => Cobalt-precorrin 5B. Cobalt-precorrin 5A + H2O <=> Cobalt-precorrin 5B + Acetaldehyde (R07772, EC 3.7.1.12). Catalysed by cobalt-precorrin 5A hydrolase: BR63_04730.
Step 8: Cobalt-precorrin 5B => Cobalt-precorrin 6. Cobalt-precorrin 5B + S-Adenosyl-L-methionine <=> Cobalt-precorrin 6 + S-Adenosyl-L-homocysteine (R07773, EC 2.1.1.195). Catalysed by cobalt-precorrin-5B (C1)-methyltransferase: cbiD (BR63_04755).
Step 9: Cobalt-precorrin 6 => Cobalt-dihydro-precorrin 6. Cobalt-precorrin 6 + NADH + H+ <=> Cobalt-dihydro-precorrin 6 + NAD+ (R05812, EC 1.3.1.106). Catalysed by precorrin-6A/cobalt-precorrin-6A reductase: cobK (BR63_04720).
Step 10: Cobalt-dihydro-precorrin 6 => Cobalt-precorrin 7. Cobalt-dihydro-precorrin 6 + S-Adenosyl-L-methionine <=> Cobalt-precorrin 7 + S-Adenosyl-L-homocysteine + CO2 (R07774, EC 2.1.1.196). Catalysed by cobalt-precorrin-6B (C15)-methyltransferase: cbiT (BR63_04745).
Step 11: Cobalt-precorrin 7 => Cobalt-precorrin 8. Cobalt-precorrin 7 + S-Adenosyl-L-methionine <=> Cobalt-precorrin 8 + S-Adenosyl-L-homocysteine (R07775, EC 2.1.1.289). Catalysed by cobalt-precorrin-7 (C5)-methyltransferase: cbiE (BR63_04750).
Step 12: Cobalt-precorrin 8 <=> Cobyrinate (R05814, EC 5.4.99.60). Catalysed by precorrin-8X/cobalt-precorrin-8 methylmutase: BR63_04710.
Step 13: Cobyrinate => Cob(II)yrinate a,c diamide. Cobyrinate + 2 L-Glutamine + 2 ATP + 2 H2O <=> Cob(II)yrinate a,c diamide + 2 L-Glutamate + 2 ADP + 2 Orthophosphate (R05815, EC 6.3.5.11). Catalysed by cobyrinic acid a,c-diamide synthase: BR63_04695, cobB (BR63_06715).

## Heme biosynthesis, archaea, siroheme => heme (module M00847, complete in this genome)
Step 1: Siroheme => 12,18-Didecarboxysiroheme. Siroheme <=> 12,18-Didecarboxysiroheme + 2 CO2 (R12000, EC 4.1.1.111). Catalysed by siroheme decarboxylase: BR63_18650, BR63_18655.
Step 2: 12,18-Didecarboxysiroheme <=> Fe-coproporphyrin III (R12001). Catalysed by Fe-coproporphyrin III synthase: nirJ1 (BR63_18665).
Step 3: Fe-coproporphyrin III => Heme. Fe-coproporphyrin III + 2 S-Adenosyl-L-methionine <=> Heme + 2 CO2 + 2 5'-Deoxyadenosine + 2 L-Methionine (R12002, EC 1.3.98.6). Catalysed by AdoMet-dependent heme synthase: nirJ2 (BR63_18660).

## Cobalamin biosynthesis, cobyrinate a,c-diamide => cobalamin (module M00122, partly present)
Step 1: Cob(II)yrinate a,c diamide => Adenosyl cobyrinate a,c diamide. 2 ATP + 2 Cob(II)yrinate a,c diamide + [Reduced NADPH---hemoprotein reductase] <=> 2 Triphosphate + 2 Adenosyl cobyrinate a,c diamide + [Oxidized NADPH---hemoprotein reductase] (R12184, EC 2.5.1.17). Catalysed by cob(I)alamin adenosyltransferase: BR63_04190, BR63_04690, BR63_08305.
Step 2: Adenosyl cobyrinate a,c diamide => Adenosyl cobyrinate hexaamide. Adenosyl cobyrinate a,c diamide + 4 L-Glutamine + 4 ATP + 4 H2O <=> Adenosyl cobyrinate hexaamide + 4 L-Glutamate + 4 Orthophosphate + 4 ADP (R05225, EC 6.3.5.10). Catalysed by adenosylcobyric acid synthase: BR63_04705.
Step 3: Adenosyl cobyrinate hexaamide => Adenosyl cobinamide. ATP + Adenosyl cobyrinate hexaamide + (R)-1-Aminopropan-2-ol <=> ADP + Orthophosphate + Adenosyl cobinamide (R07302, EC 6.3.1.10). Catalysed by adenosylcobinamide-phosphate synthase: cobD (BR63_04700).
Step 4: Adenosyl cobinamide => Adenosyl cobinamide phosphate. Adenosyl cobinamide + ATP <=> Adenosyl cobinamide phosphate + ADP (R05221, EC 2.7.1.156). Catalysed by adenosylcobinamide kinase / adenosylcobinamide-phosphate guanylyltransferase: cobU (BR63_04760). Alternatively: Adenosyl cobinamide + GTP <=> Adenosyl cobinamide phosphate + GDP (R06558, EC 2.7.1.156). Catalysed by adenosylcobinamide kinase / adenosylcobinamide-phosphate guanylyltransferase: cobU.
  Alternative to steps 3-4: Adenosyl cobyrinate hexaamide => Adenosyl cobinamide phosphate. Adenosyl cobyrinate hexaamide + D-1-Aminopropan-2-ol O-phosphate + ATP <=> Adenosyl cobinamide phosphate + ADP + Orthophosphate (R06529, EC 6.3.1.10). Catalysed by adenosylcobinamide-phosphate synthase: cobD.
Step 5: Adenosyl cobinamide phosphate => Adenosine-GDP-cobinamide. Adenosyl cobinamide phosphate + GTP <=> Adenosine-GDP-cobinamide + Diphosphate (R05222, EC 2.7.7.62). Catalysed by adenosylcobinamide kinase / adenosylcobinamide-phosphate guanylyltransferase: cobU.
Step 6: New starting compound: Dimethylbenzimidazole => N1-(5-Phospho-alpha-D-ribosyl)-5,6-dimethylbenzimidazole. Nicotinate D-ribonucleotide + Dimethylbenzimidazole <=> Nicotinate + N1-(5-Phospho-alpha-D-ribosyl)-5,6-dimethylbenzimidazole + H+ (R04148, EC 2.4.2.21). Catalysed by nicotinate-nucleotide--dimethylbenzimidazole phosphoribosyltransferase: cobT (BR63_15375).
Step 7: N1-(5-Phospho-alpha-D-ribosyl)-5,6-dimethylbenzimidazole => alpha-Ribazole. Reaction R04594. No gene is listed for this step.
Step 8: Adenosine-GDP-cobinamide + alpha-Ribazole => Cobamide coenzyme. Cobamide coenzyme + GMP <=> Adenosine-GDP-cobinamide + alpha-Ribazole (R05223, EC 2.7.8.26). Catalysed by adenosylcobinamide-GDP ribazoletransferase: cobS (BR63_04685).

## Cobalamin biosynthesis, aerobic, uroporphyrinogen III => precorrin 2 => cobyrinate a,c-diamide (module M00925, partly present)
Step 1: Uroporphyrinogen III => Precorrin 2. Reaction R03194 (cobA), as in step 1 of module M00924.
Step 2: Precorrin 2 => Precorrin 3A. S-Adenosyl-L-methionine + Precorrin 2 <=> S-Adenosyl-L-homocysteine + Precorrin 3A + H+ (R03948, EC 2.1.1.130). Catalysed by precorrin-2/cobalt-factor-2 C20-methyltransferase: cobI.
Step 3: Precorrin 3A => Precorrin 3B. Reaction R05217. No gene is listed for this step.
Step 4: Precorrin 3B => Precorrin 4. S-Adenosyl-L-methionine + Precorrin 3B <=> S-Adenosyl-L-homocysteine + Precorrin 4 (R05180, EC 2.1.1.131). Catalysed by precorrin-3B C17-methyltransferase / cobalt-factor III methyltransferase: cobJ.
Step 5: Precorrin 4 => Precorrin 5. S-Adenosyl-L-methionine + Precorrin 4 <=> S-Adenosyl-L-homocysteine + Precorrin 5 (R05181, EC 2.1.1.133). Catalysed by precorrin-4/cobalt-precorrin-4 C11-methyltransferase: cobM.
Step 6: Precorrin 5 => Precorrin 6X. Reaction R05219. No gene is listed for this step.
Step 7: Precorrin 6X => Precorrin 6Y. Precorrin 6Y + NADP+ <=> Precorrin 6X + NADPH + H+ (R05150, EC 1.3.1.54). Catalysed by precorrin-6A/cobalt-precorrin-6A reductase: cobK.
Step 8: Precorrin 6Y => Precorrin 8X. Reaction R05149. No gene is listed for this step.
Step 9: Precorrin 8X <=> Hydrogenobyrinate (R05177, EC 5.4.99.61). Catalysed by precorrin-8X/cobalt-precorrin-8 methylmutase: BR63_04710.
Step 10: Hydrogenobyrinate => Hydrogenobyrinate a,c diamide. Hydrogenobyrinate + 2 L-Glutamine + 2 ATP + 2 H2O <=> Hydrogenobyrinate a,c diamide + 2 Orthophosphate + 2 L-Glutamate + 2 ADP (R05224, EC 6.3.5.9). Catalysed by cobyrinic acid a,c-diamide synthase: BR63_04695, cobB.
Step 11: Hydrogenobyrinate a,c diamide => Cob(II)yrinate a,c diamide. Hydrogenobyrinate a,c diamide + Cobalt ion + ATP + H2O <=> Cob(II)yrinate a,c diamide + Orthophosphate + ADP + H+ (R05227, EC 6.6.1.2). Catalysed by cobaltochelatase CobN: BR63_10390.

## Siroheme biosynthesis, glutamyl-tRNA => siroheme (module M00846, partly present)
Step 1: L-Glutamyl-tRNA(Glu) => (S)-4-Amino-5-oxopentanoate. L-Glutamyl-tRNA(Glu) + NADPH + H+ <=> (S)-4-Amino-5-oxopentanoate + tRNA(Glu) + NADP+ (R04109, EC 1.2.1.70). Catalysed by glutamyl-tRNA reductase: BR63_05930.
Step 2: (S)-4-Amino-5-oxopentanoate => 5-Aminolevulinate. 5-Aminolevulinate <=> (S)-4-Amino-5-oxopentanoate (R02272, EC 5.4.3.8). Catalysed by glutamate-1-semialdehyde 2,1-aminomutase: hemL (BR63_05910), BR63_12245.
Step 3: 5-Aminolevulinate => Porphobilinogen. 2 5-Aminolevulinate <=> Porphobilinogen + 2 H2O (R00036, EC 4.2.1.24). Catalysed by porphobilinogen synthase: hemB (BR63_05915).
Step 4: Porphobilinogen => Hydroxymethylbilane. 4 Porphobilinogen + H2O <=> Hydroxymethylbilane + 4 Ammonia (R00084, EC 2.5.1.61). Catalysed by hydroxymethylbilane synthase: hemC (BR63_05925).
Step 5: Hydroxymethylbilane => Uroporphyrinogen III. Hydroxymethylbilane <=> Uroporphyrinogen III + H2O (R03165, EC 4.2.1.75). Catalysed by uroporphyrinogen III methyltransferase / synthase: cobA.
Step 6: Uroporphyrinogen III => Precorrin 2. Reaction R03194 (cobA), as in step 1 of module M00924.
Step 7: Precorrin 2 => Sirohydrochlorin. Reaction R03947 (BR63_05935), as in step 2 of module M00924.
Step 8: Sirohydrochlorin => Siroheme. Reaction R02864. No gene is listed for this step.

## Further reactions
  Cob(I)yrinate a,c diamide => Adenosyl cobyrinate a,c diamide. Cob(I)yrinate a,c diamide + ATP <=> Adenosyl cobyrinate a,c diamide + Triphosphate (R05220, EC 2.5.1.17). Catalysed by cob(I)alamin adenosyltransferase: BR63_04190, BR63_04690, BR63_08305.
  Protoporphyrin => Magnesium protoporphyrin. ATP + Protoporphyrin + Magnesium cation + H2O <=> ADP + Orthophosphate + Magnesium protoporphyrin + 2 H+ (R03877, EC 6.6.1.1). Catalysed by magnesium chelatase subunit D: BR63_10395; magnesium chelatase subunit I: BR63_10400, BR63_10405.
  Cob(I)alamin => Cobamide coenzyme. ATP + Cob(I)alamin <=> Triphosphate + Cobamide coenzyme (R01492, EC 2.5.1.17). Catalysed by cob(I)alamin adenosyltransferase: BR63_04190, BR63_04690, BR63_08305.
  L-Threonine => L-Threonine O-3-phosphate. L-Threonine + ATP <=> L-Threonine O-3-phosphate + ADP (R06531, EC 2.7.1.177). Catalysed by L-threonine kinase: BR63_04680.
  L-Threonine O-3-phosphate => D-1-Aminopropan-2-ol O-phosphate. L-Threonine O-3-phosphate <=> D-1-Aminopropan-2-ol O-phosphate + CO2 (R06530, EC 4.1.1.81). Catalysed by threonine-phosphate decarboxylase: BR63_04675.
  Cobinamide => Adenosyl cobinamide. ATP + Cobinamide <=> Triphosphate + Adenosyl cobinamide (R07268, EC 2.5.1.17). Catalysed by cob(I)alamin adenosyltransferase: BR63_04190, BR63_04690, BR63_08305.

## Modules complete in this genome
  Heme biosynthesis, archaea, siroheme => heme (M00847)
  Cobalamin biosynthesis, anaerobic, uroporphyrinogen III => sirohydrochlorin => cobyrinate a,c-diamide (M00924)
